1-deoxy-D-xylulose 5-phosphate biosynthesis in Hallella mizrahii

Class: Metabolic intermediate biosynthesis. Proteins placed by automatic annotation (unreviewed entries).

Sub-pathway: 1-deoxy-D-xylulose 5-phosphate from D-glyceraldehyde 3-phosphate and pyruvate
Step 1 of 1: 1-deoxy-D-xylulose-5-phosphate synthase (EC 2.2.1.7). Genes: dxs (FYJ73_09755, A0A7K0KGD8)
  D-glyceraldehyde 3-phosphate + pyruvate + H(+) = 1-deoxy-D-xylulose 5-phosphate + CO2 [RHEA:12605]

Not placed at a step:
Other members. Genes: FYJ73_14990 (A0A7K0KJ43)
